# miR-187-3p (seed CGUGUCU)

Organism: Macaca mulatta
Source: TargetScanHuman 8.0
Method: default predictions from seed matches in 3' UTRs; a lower score predicts stronger repression; sites lie in this species' sequence aligned to the human 3' UTR, and genes are matched by the human symbol

Members: mml-miR-187-3p UCGUGUCUUGUGUUGCAGCCGG

Cumulative weighted context++ score -0.4 or lower (3):
LRFN1, NRG2, CRMP1

Score from -0.4 to -0.2 (12):
ARRDC3, BARX2, BCL6, FGF9, HIPK3, KCNK10, NEUROG2, NIPBL, RIMKLB, SORCS1, SPRY1, THNSL2

Score weaker than -0.2, or not scored (6):
QTMAN FRMPD3 NOP9 NOL7 ACHE AGO1
